IMP biosynthesis via salvage pathway in Octopus sinensis

Class: Purine metabolism. Proteins placed by automatic annotation (unreviewed entries).

Sub-pathway: IMP from AMP
Step 1 of 1: AMP deaminase (EC 3.5.4.6). Genes: LOC115221479 (A0A6P7TB24), LOC115221283 (A0A7E6FG75)
  AMP + H2O + H(+) = IMP + NH4(+) [RHEA:14777]

Sub-pathway: IMP from hypoxanthine
Step 1 of 1: hypoxanthine phosphoribosyltransferase (EC 2.4.2.8). Genes: LOC115216604 (A0A6P7SUJ3)
  IMP + diphosphate = hypoxanthine + 5-phospho-alpha-D-ribose 1-diphosphate [RHEA:17973]

Not placed at a step:
Other members. Genes: LOC115221283 (A0A6P7T900)
